Glycolysis in Sedimentisphaera salicampi ST-PulAB-D4

Genome GCF_002117005.1 (Planctomycetota); 11 of 18 orthologous groups present.

- Pgi, Glucose-6-phosphate isomerase (COG0166; EC 5.3.1.9): STSP1_RS05015 (WP_085755299.1, 548 aa)
  alpha-D-glucose 6-phosphate = beta-D-fructose 6-phosphate
- PfkA, 6-phosphofructokinase, ATP- or PPi-dependent (COG0205; EC 2.7.1.11;EC 2.7.1.90): STSP1_RS01395 (WP_085754636.1, 372 aa), STSP1_RS01690 (WP_085754690.1, 441 aa), STSP1_RS11795 (WP_085756527.1, 403 aa)
  beta-D-fructose 6-phosphate + ATP = beta-D-fructose 1,6-bisphosphate + ADP + H(+); beta-D-fructose 6-phosphate + diphosphate = beta-D-fructose 1,6-bisphosphate + phosphate + H(+)
- RbsK, 6-phosphofructokinase, ribokinase family (COG0524; EC 2.7.1.11): STSP1_RS00340 (WP_085756626.1, 366 aa), STSP1_RS01970 (WP_085754742.1, 355 aa), STSP1_RS05095 (WP_085755314.1, 308 aa), STSP1_RS06790 (WP_085755630.1, 362 aa), STSP1_RS11255 (WP_085756422.1, 335 aa)
  beta-D-fructose 6-phosphate + ATP = beta-D-fructose 1,6-bisphosphate + ADP + H(+)
- Fba, Fructose bisphosphate aldolase, class II (COG0191; EC 4.1.2.13): STSP1_RS04860 (WP_085755274.1, 316 aa)
  beta-D-fructose 1,6-bisphosphate = D-glyceraldehyde 3-phosphate + dihydroxyacetone phosphate
- FbaB, Fructose bisphosphate aldolase, class IA (COG1830; EC 4.1.2.13): STSP1_RS05835 (WP_085755452.1, 350 aa)
  beta-D-fructose 1,6-bisphosphate = D-glyceraldehyde 3-phosphate + dihydroxyacetone phosphate
- TpiA, Triosephosphate isomerase (COG0149; EC 5.3.1.1): STSP1_RS09320 (WP_085756080.1, 256 aa)
  D-glyceraldehyde 3-phosphate = dihydroxyacetone phosphate
- GapA, Glyceraldehyde-3-phosphate dehydrogenase (COG0057; EC 1.2.1.12): STSP1_RS05350 (WP_085755362.1, 340 aa)
  D-glyceraldehyde 3-phosphate + phosphate + NAD(+) = (2R)-3-phospho-glyceroyl phosphate + NADH + H(+)
- Pgk, 3-phosphoglycerate kinase (COG0126; EC 2.7.2.3): STSP1_RS02070 (WP_085754762.1, 412 aa)
  (2R)-3-phosphoglycerate + ATP = (2R)-3-phospho-glyceroyl phosphate + ADP
- GpmI, Phosphoglycerate mutase, BPG-independent (COG0696; EC 5.4.2.12): STSP1_RS11035 (WP_226997483.1, 526 aa)
  (2R)-2-phosphoglycerate = (2R)-3-phosphoglycerate
- ApgM, Phosphoglycerate mutase, BPG-independent, archaeal type (COG3635; EC 5.4.2.12): STSP1_RS08030 (WP_085755860.1, 397 aa)
  (2R)-2-phosphoglycerate = (2R)-3-phosphoglycerate
- Eno, Enolase (COG0148; EC 4.2.1.11): STSP1_RS02045 (WP_085754757.1, 431 aa)
  (2R)-2-phosphoglycerate = phosphoenolpyruvate + H2O
Not found in this genome: Glk (COG0837), Hxk (COG5026), OxdD (COG2140), Pfk2 (COG4809), Fba1 (COG3588), GpmA (COG0588), PykF (COG0469)
